Retinol metabolism in Gordonia sp. KTR9
Subsystem of Path2Models BMID000000142228, a genome-scale metabolic model of Gordonia sp. KTR9. It holds 2 reactions and 5 genes.
The model assigns no subsystems; reactions are grouped by the KEGG pathway of their KEGG reaction, so a group may be only a fragment of its pathway. Arrows are two-way because the pipeline did not curate directions.

1. retinol:NAD+ oxidoreductase (MNXR4592_i), EC 1.1.1.1, 1.1.1.105
   H(+) + NADH(2-) + retinal <=> all-trans-retinol + NAD(+)  (intracellular)
   Genes: KTR9_2522 or KTR9_3120 or KTR9_3581 or KTR9_3765 or KTR9_4438

2. retinol: NADP+ oxidoreductase (MNXR4593_i), EC 1.1.1.-, 1.1.1.105, 1.1.1.300
   H(+) + retinal + NADPH <=> all-trans-retinol + NADP(+)  (intracellular)
   Genes: KTR9_2522 or KTR9_3120 or KTR9_3581 or KTR9_3765 or KTR9_4438